MapMan bin: Vesicle trafficking > post-Golgi trafficking > clathrin coated vesicle (CCV) machinery > CCV accessory factor activities > clathrin uncoating protein (AUL)
Species: Selaginella moellendorffii
Database: MapMan bin assignment (PLAZA 5.0)
Identifier: 22.3.1.8.4
Parent bin: Vesicle trafficking > post-Golgi trafficking > clathrin coated vesicle (CCV) machinery > CCV accessory factor activities

Genes assigned to this bin (4):
- SMO337G0016
- SMO340G0065
- SMO239G0087
- SMO169G0053
